L-threonine degradation via propanoate pathway in Vagococcus coleopterorum

Class: Amino-acid degradation. Proteins placed by automatic annotation (unreviewed entries).

Sub-pathway: propanoate from L-threonine
Step 1 of 4: threonine ammonia-lyase (EC 4.3.1.19). Genes: tdcB (G7081_03650, A0A6G8AMN2)
  L-threonine = 2-oxobutanoate + NH4(+) [RHEA:22108]
